L-leucine biosynthesis in Streptococcus equi subsp. equi 4047

Class: Amino-acid biosynthesis. Proteins placed by automatic annotation (unreviewed entries).

Sub-pathway: L-leucine from 3-methyl-2-oxobutanoate
Step 4 of 4: branched-chain-amino-acid transaminase (EC 2.6.1.42). Genes: SEQ_1337 (C0M7J3)
  L-leucine + 2-oxoglutarate = 4-methyl-2-oxopentanoate + L-glutamate [RHEA:18321]
  L-isoleucine + 2-oxoglutarate = (S)-3-methyl-2-oxopentanoate + L-glutamate [RHEA:24801]
  L-valine + 2-oxoglutarate = 3-methyl-2-oxobutanoate + L-glutamate [RHEA:24813]
